Organism: Ancylobacter tetraedralis. Proteins placed by automatic annotation (unreviewed entries).

Member: phosphatidylglycerol--prolipoprotein diacylglyceryl transferase (EC 2.5.1.145). Genes: lgt (FHS55_002480, A0A839ZAV1)
  L-cysteinyl-[prolipoprotein] + a 1,2-diacyl-sn-glycero-3-phospho-(1'-sn-glycerol) = an S-1,2-diacyl-sn-glyceryl-L-cysteinyl-[prolipoprotein] + sn-glycerol 1-phosphate + H(+) [RHEA:56712]

Pathway: lipoprotein biosynthesis (diacylglyceryl transfer) (protein modification) in Ancylobacter tetraedralis.
